One subsystem of Lelliottia_amnigena_S18_bc18_testmultiplegenomes (TheMEMOLab/SalmonMicrobialGenomeAtlas_SMGA), a genome-scale metabolic model of Lelliottia amnigena: 8 reactions and 9 genes.

1. 4-amino-2-methyl-5-phosphomethylpyrimidine synthetase
   5-amino-1-(5-phospho-D-ribosyl)imidazole + H2O + NAD+ => 4-Amino-2-methyl-5-phosphomethylpyrimidine + 2 Formate + 3 H+ + NADH  (cytosol)
   Genes: Lelliottia_amnigena_S18_bc18__testmultiplegenomes.RAST.CDS.3095 or Lelliottia_amnigena_S18_bc18__testmultiplegenomes.RAST.CDS.3094 or Lelliottia_amnigena_S18_bc18__testmultiplegenomes.RAST.CDS.3096

2. phosphomethylpyrimidine kinase, EC 2.7.4.7
   4-Amino-2-methyl-5-phosphomethylpyrimidine + ATP => 2-Methyl-4-amino-5-hydroxymethylpyrimidine diphosphate + ADP  (cytosol)
   Genes: Lelliottia_amnigena_S18_bc18__testmultiplegenomes.RAST.CDS.1110

3. thiamine-phosphate diphosphorylase, EC 2.5.1.3
   2-Methyl-4-amino-5-hydroxymethylpyrimidine diphosphate + 4-Methyl-5-(2-phosphoethyl)-thiazole + H+ => Diphosphate + Thiamin monophosphate  (cytosol)
   Genes: Lelliottia_amnigena_S18_bc18__testmultiplegenomes.RAST.CDS.3093

4. thiamine-phosphate kinase, EC 2.7.4.16
   ATP + Thiamin monophosphate => ADP + Thiamine diphosphate  (cytosol)
   Genes: Lelliottia_amnigena_S18_bc18__testmultiplegenomes.RAST.CDS.3831

5. 4-amino-2-methyl-5-phosphomethylpyrimidine synthetase
   5-amino-1-(5-phospho-D-ribosyl)imidazole + S-Adenosyl-L-methionine => 4-Amino-2-methyl-5-phosphomethylpyrimidine + carbon monoxide + 5-Deoxyadenosine + Formate + 2 H+ + L-methionine  (cytosol)
   Genes: Lelliottia_amnigena_S18_bc18__testmultiplegenomes.RAST.CDS.3094 or Lelliottia_amnigena_S18_bc18__testmultiplegenomes.RAST.CDS.3096 or Lelliottia_amnigena_S18_bc18__testmultiplegenomes.RAST.CDS.3095

6. hydroxyethylthiazole kinase, EC 2.7.1.50
   4-Methyl-5-(2-hydroxyethyl)-thiazole + ATP => 4-Methyl-5-(2-phosphoethyl)-thiazole + ADP + H+  (cytosol)
   Genes: Lelliottia_amnigena_S18_bc18__testmultiplegenomes.RAST.CDS.1111

7. hydroxymethylpyrimidine kinase (ATP), EC 2.7.1.49
   4-Amino-5-hydroxymethyl-2-methylpyrimidine + ATP => 4-Amino-2-methyl-5-phosphomethylpyrimidine + ADP + H+  (cytosol)
   Genes: Lelliottia_amnigena_S18_bc18__testmultiplegenomes.RAST.CDS.1110

8. thiamine kinase, EC 2.7.1.89
   ATP + Thiamin => ADP + H+ + Thiamin monophosphate  (cytosol)
   Genes: Lelliottia_amnigena_S18_bc18__testmultiplegenomes.RAST.CDS.4640 or Lelliottia_amnigena_S18_bc18__testmultiplegenomes.RAST.CDS.4639

Genes: Lelliottia_amnigena_S18_bc18__testmultiplegenomes.RAST.CDS.3095, Lelliottia_amnigena_S18_bc18__testmultiplegenomes.RAST.CDS.3094, Lelliottia_amnigena_S18_bc18__testmultiplegenomes.RAST.CDS.3096, Lelliottia_amnigena_S18_bc18__testmultiplegenomes.RAST.CDS.1111, Lelliottia_amnigena_S18_bc18__testmultiplegenomes.RAST.CDS.1110, Lelliottia_amnigena_S18_bc18__testmultiplegenomes.RAST.CDS.4640, Lelliottia_amnigena_S18_bc18__testmultiplegenomes.RAST.CDS.4639, Lelliottia_amnigena_S18_bc18__testmultiplegenomes.RAST.CDS.3831, Lelliottia_amnigena_S18_bc18__testmultiplegenomes.RAST.CDS.3093

Subsystem: Thiamine metabolism